Pathway: Polyketide sugar unit biosynthesis - Hypericibacter adhaerens
KEGG pathway hadh00523
Organism: Hypericibacter adhaerens (Prokaryotes > Bacteria > Alphaproteobacteria > Hypericibacter)
Genes are placed on KEGG's reference pathway by orthology. The organism may not use every step.
Class: Metabolism > Metabolism of terpenoids and polyketides

[dTDP-L-Rha biosynthesis, Glc-1P => dTDP-L-Rha (module M00793, complete in this genome)]
1) D-Glucose 1-phosphate => dTDP-glucose. dTTP + D-Glucose 1-phosphate <=> Diphosphate + dTDP-glucose (R02328, EC 2.7.7.24). Catalysed by glucose-1-phosphate thymidylyltransferase: FRZ61_15160.
2) dTDP-glucose => dTDP-4-oxo-6-deoxy-D-glucose. dTDP-glucose <=> dTDP-4-oxo-6-deoxy-D-glucose + H2O (R06513, EC 4.2.1.46). Catalysed by dTDP-glucose 4,6-dehydratase: FRZ61_03700, rffB (FRZ61_15180).
3) dTDP-4-oxo-6-deoxy-D-glucose <=> dTDP-4-dehydro-beta-L-rhamnose (R06514, EC 5.1.3.13). Catalysed by dTDP-4-dehydrorhamnose 3,5-epimerase: FRZ61_15190, FRZ61_34810.
4) dTDP-4-dehydro-beta-L-rhamnose => dTDP-L-rhamnose. dTDP-L-rhamnose + NADP+ <=> dTDP-4-dehydro-beta-L-rhamnose + NADPH + H+ (R02777, EC 1.1.1.133). Catalysed by dTDP-4-dehydrorhamnose reductase: FRZ61_13700, FRZ61_15170.

[Modules complete in this genome]
  dTDP-L-Rha biosynthesis, Glc-1P => dTDP-L-Rha (M00793)
